Lipoprotein biosynthesis (N-acyl transfer) in Mycobacterium tuberculosis H37Ra

Class: Protein modification. Proteins placed by automatic annotation (unreviewed entries).

Member: apolipoprotein N-acyltransferase (EC 2.3.1.269); dolichyl-phosphate beta-D-mannosyltransferase (EC 2.4.1.83). Genes: ppm1 (MRA_2066, A5U476)
  N-terminal S-1,2-diacyl-sn-glyceryl-L-cysteinyl-[lipoprotein] + a glycerophospholipid = N-acyl-S-1,2-diacyl-sn-glyceryl-L-cysteinyl-[lipoprotein] + a 2-acyl-sn-glycero-3-phospholipid + H(+) [RHEA:48228]
  a di-trans,poly-cis-dolichyl phosphate + GDP-alpha-D-mannose = a di-trans,poly-cis-dolichyl beta-D-mannosyl phosphate + GDP [RHEA:21184]
